Enzyme classification > EC_1 oxidoreductases > EC_1.14 oxidoreductase acting on paired donor with incorporation or reduction of molecular oxygen
Medicago truncatula, MapMan bin assignment (PLAZA 5.0)

Identifier: 50.1.13
Parent bin: Enzyme classification > EC_1 oxidoreductases

Genes assigned to this bin (458):
Medtr0009s0050 Medtr0009s0400 Medtr0009s0480 Medtr0022s0290 Medtr0025s0110 Medtr0032s0040 Medtr0045s0060 Medtr0045s0070 Medtr0045s0080 Medtr0056s0160 Medtr0059s0170 Medtr0155s0010 Medtr0171s0030 Medtr0287s0060 Medtr0328s0030 Medtr0408s0010 Medtr0451s0010 Medtr0457s0020 Medtr0554s0020 Medtr0608s0010 Medtr0608s0030 Medtr0638s0020 Medtr1750s0010 Medtr1g011600 Medtr1g022040
Medtr1g023700 Medtr1g023720 Medtr1g023730 Medtr1g027290 Medtr1g027310 Medtr1g031700 Medtr1g031710 Medtr1g032140 Medtr1g032220 Medtr1g032240 Medtr1g032250 Medtr1g032980 Medtr1g033810 Medtr1g034060 Medtr1g034120 Medtr1g034140 Medtr1g035140 Medtr1g035190 Medtr1g035580 Medtr1g035670 Medtr1g035750 Medtr1g035760 Medtr1g035790 Medtr1g035800 Medtr1g035830
Medtr1g035860 Medtr1g035940 Medtr1g036010 Medtr1g036130 Medtr1g036200 Medtr1g036270 Medtr1g037370 Medtr1g043760 Medtr1g043770 Medtr1g043775 Medtr1g043810 Medtr1g043840 Medtr1g048940 Medtr1g050362 Medtr1g055325 Medtr1g069200 Medtr1g070080 Medtr1g070085 Medtr1g070100 Medtr1g070110 Medtr1g070120 Medtr1g070135 Medtr1g070185 Medtr1g070345 Medtr1g070365
Medtr1g070370 Medtr1g085680 Medtr1g090987 Medtr1g091003 Medtr1g091010 Medtr1g091023 Medtr1g093110 Medtr1g093120 Medtr1g093140 Medtr1g097220 Medtr1g097240 Medtr1g101040 Medtr1g101050 Medtr1g102210 Medtr1g102220 Medtr1g103670 Medtr1g103680 Medtr1g107300 Medtr1g107305 Medtr1g111240 Medtr1g116890 Medtr1g442730 Medtr2g010250 Medtr2g010280 Medtr2g010290
Medtr2g010300 Medtr2g010320 Medtr2g010330 Medtr2g010380 Medtr2g010530 Medtr2g023680 Medtr2g055430 Medtr2g055470 Medtr2g065360 Medtr2g068800 Medtr2g068950 Medtr2g068960 Medtr2g069010 Medtr2g069020 Medtr2g069060 Medtr2g069090 Medtr2g069190 Medtr2g069210 Medtr2g069300 Medtr2g072250 Medtr2g072260 Medtr2g072270 Medtr2g072310 Medtr2g072330 Medtr2g072340
Medtr2g072380 Medtr2g072400 Medtr2g072420 Medtr2g072890 Medtr2g072910 Medtr2g072930 Medtr2g073420 Medtr2g073440 Medtr2g073480 Medtr2g083000 Medtr2g083030 Medtr2g097840 Medtr2g437840 Medtr2g450040 Medtr3g014880 Medtr3g025250 Medtr3g026150 Medtr3g040410 Medtr3g040430 Medtr3g040440 Medtr3g057170 Medtr3g057800 Medtr3g057860 Medtr3g057870 Medtr3g057880
Medtr3g057900 Medtr3g057910 Medtr3g057970 Medtr3g057980 Medtr3g058000 Medtr3g058060 Medtr3g058110 Medtr3g058210 Medtr3g058220 Medtr3g058230 Medtr3g058240 Medtr3g058250 Medtr3g058380 Medtr3g058390 Medtr3g058400 Medtr3g062900 Medtr3g063180 Medtr3g070860 Medtr3g076530 Medtr3g076550 Medtr3g076560 Medtr3g077460 Medtr3g091350 Medtr3g091360 Medtr3g108520
Medtr3g112120 Medtr3g117420 Medtr3g117485 Medtr3g436390 Medtr3g464530 Medtr3g465300 Medtr3g467130 Medtr3g467140 Medtr3g467200 Medtr3g467220 Medtr3g467290 Medtr4g011690 Medtr4g011720 Medtr4g012320 Medtr4g015790 Medtr4g018800 Medtr4g021360 Medtr4g021380 Medtr4g024660 Medtr4g025940 Medtr4g025950 Medtr4g025970 Medtr4g025980 Medtr4g026030 Medtr4g026050
Medtr4g026070 Medtr4g026080 Medtr4g026200 Medtr4g029690 Medtr4g031820 Medtr4g035330 Medtr4g048580 Medtr4g057645 Medtr4g062530 Medtr4g074130 Medtr4g077210 Medtr4g078110 Medtr4g087090 Medtr4g087100 Medtr4g087110 Medtr4g087120 Medtr4g087130 Medtr4g087140 Medtr4g088160 Medtr4g088170 Medtr4g088195 Medtr4g088400 Medtr4g088405 Medtr4g088415 Medtr4g088420
Medtr4g088425 Medtr4g089020 Medtr4g089025 Medtr4g089030 Medtr4g089055 Medtr4g093840 Medtr4g094772 Medtr4g100590 Medtr4g100600 Medtr4g102280 Medtr4g102290 Medtr4g102310 Medtr4g104540 Medtr4g104550 Medtr4g104570 Medtr4g104610 Medtr4g104640 Medtr4g104660 Medtr4g115990 Medtr4g116010 Medtr4g117880 Medtr4g119410 Medtr4g131830 Medtr4g133750 Medtr4g133760
Medtr4g471620 Medtr5g005570 Medtr5g007450 Medtr5g007460 Medtr5g007550 Medtr5g010750 Medtr5g014230 Medtr5g014850 Medtr5g016440 Medtr5g018480 Medtr5g018500 Medtr5g018980 Medtr5g018990 Medtr5g019010 Medtr5g023680 Medtr5g026520 Medtr5g032870 Medtr5g032880 Medtr5g034900 Medtr5g045250 Medtr5g045770 Medtr5g048470 Medtr5g048550 Medtr5g048570 Medtr5g048740
Medtr5g048850 Medtr5g055680 Medtr5g055690 Medtr5g055800 Medtr5g055820 Medtr5g055900 Medtr5g056720 Medtr5g065010 Medtr5g070685 Medtr5g070690 Medtr5g070700 Medtr5g070710 Medtr5g070800 Medtr5g070830 Medtr5g070840 Medtr5g070850 Medtr5g070920 Medtr5g070973 Medtr5g070980 Medtr5g072930 Medtr5g072980 Medtr5g073020 Medtr5g073230 Medtr5g073240 Medtr5g073250
Medtr5g073320 Medtr5g082750 Medtr5g091760 Medtr5g092150 Medtr5g093960 Medtr5g094460 Medtr5g094500 Medtr5g094510 Medtr5g094520 Medtr5g094535 Medtr5g094540 Medtr5g094550 Medtr5g094560 Medtr5g094570 Medtr5g094660 Medtr5g094670 Medtr5g094790 Medtr5g094840 Medtr5g095220 Medtr5g095230 Medtr5g095260 Medtr5g095290 Medtr5g470730 Medtr6g004570 Medtr6g004590
Medtr6g004600 Medtr6g004610 Medtr6g004630 Medtr6g004670 Medtr6g008430 Medtr6g008500 Medtr6g008530 Medtr6g008600 Medtr6g008620 Medtr6g008630 Medtr6g008640 Medtr6g008650 Medtr6g015950 Medtr6g017325 Medtr6g022450 Medtr6g034940 Medtr6g034965 Medtr6g035100 Medtr6g035115 Medtr6g035160 Medtr6g039630 Medtr6g042540 Medtr6g042610 Medtr6g069000 Medtr6g072490
Medtr6g084770 Medtr6g084900 Medtr6g084910 Medtr6g088665 Medtr6g462640 Medtr7g006900 Medtr7g012330 Medtr7g012860 Medtr7g016080 Medtr7g016090 Medtr7g029655 Medtr7g033040 Medtr7g033570 Medtr7g033580 Medtr7g045650 Medtr7g047670 Medtr7g056103 Medtr7g056347 Medtr7g056353 Medtr7g056370 Medtr7g056393 Medtr7g062550 Medtr7g062560 Medtr7g062570 Medtr7g062580
Medtr7g062600 Medtr7g063730 Medtr7g068650 Medtr7g075390 Medtr7g075540 Medtr7g075570 Medtr7g075580 Medtr7g075600 Medtr7g075610 Medtr7g077670 Medtr7g078010 Medtr7g081710 Medtr7g088330 Medtr7g090520 Medtr7g092600 Medtr7g096320 Medtr7g096340 Medtr7g098550 Medtr7g103450 Medtr7g105070 Medtr7g406990 Medtr7g451860 Medtr8g006930 Medtr8g008930 Medtr8g009080
Medtr8g009090 Medtr8g009110 Medtr8g009120 Medtr8g009150 Medtr8g009160 Medtr8g009170 Medtr8g009180 Medtr8g012585 Medtr8g012590 Medtr8g016550 Medtr8g020940 Medtr8g020950 Medtr8g020960 Medtr8g027040 Medtr8g028435 Medtr8g030880 Medtr8g035680 Medtr8g035760 Medtr8g035780 Medtr8g035810 Medtr8g035820 Medtr8g035860 Medtr8g036185 Medtr8g041600 Medtr8g041620
Medtr8g042000 Medtr8g042020 Medtr8g042040 Medtr8g042060 Medtr8g046210 Medtr8g046240 Medtr8g062600 Medtr8g063070 Medtr8g063260 Medtr8g063280 Medtr8g064200 Medtr8g073950 Medtr8g073960 Medtr8g074050 Medtr8g074070 Medtr8g075500 Medtr8g076372 Medtr8g076390 Medtr8g076940 Medtr8g080520 Medtr8g088470 Medtr8g089190 Medtr8g091680 Medtr8g091690 Medtr8g092760
Medtr8g098565 Medtr8g100135 Medtr8g102600 Medtr8g104030 Medtr8g104080 Medtr8g104100 Medtr8g466180 Medtr8g469400
